Carnitine biosynthesis in Lepeophtheirus salmonis

Class: Amine and polyamine biosynthesis. Proteins placed by automatic annotation (unreviewed entries).

Member: trimethyllysine dioxygenase (EC 1.14.11.8). Genes: LSAA_6979 (A0A7R8CPM5)
  N(6),N(6),N(6)-trimethyl-L-lysine + 2-oxoglutarate + O2 = (3S)-3-hydroxy-N(6),N(6),N(6)-trimethyl-L-lysine + succinate + CO2 [RHEA:14181]
